Polypeptide chain elongation in Pseudolactococcus reticulitermitis

Class: Protein biosynthesis. Proteins placed by automatic annotation (unreviewed entries).

Other members. Genes: efp (RsY01_1394, A0A224XDY2)
